Photosystem I in Sandaracinus amylolyticus DSM 53668

Genome GCF_000737325.1 (Myxococcota); 2 of 17 orthologous groups present.

- Ycf3, Photosystem I assembly protein Ycf3, contains TPR repeats (COG5713): DB32_RS21250 (WP_053234477.1, 260 aa), DB32_RS33915 (WP_053236806.1, 729 aa), DB32_RS35820 (WP_053237152.1, 937 aa), DB32_RS49115 (WP_205627067.1, 326 aa), DB32_RS49865 (WP_053230748.1, 914 aa)
- Ycf37, Photosystem I assembly protein Ycf37, contains TPR repeats (COG5714): DB32_RS04735 (WP_053231227.1, 301 aa), DB32_RS11155 (WP_053232408.1, 267 aa), DB32_RS16160 (WP_053233359.1, 980 aa), DB32_RS23395 (WP_053234859.1, 844 aa)
Not found in this genome: PsaA (COG5701), PsaB (COG5702), PsaC (COG5703), PsaD (COG5704), PsaE (COG5705), PsaF (COG5706), PsaI (COG5707), PsaJ (COG5708), PsaK (COG5709), PsaL (COG5710), PsaM (COG5711), Ycf4 (COG5712), Ycf33 (COG5715), LHCA5 (COG5743), PsaX (COG5745)
